Purine nucleoside salvage in Collinsella tanakaei YIT 12063

Class: Purine metabolism. Proteins placed by automatic annotation (unreviewed entries).

Member: purine-nucleoside phosphorylase (EC 2.4.2.1). Genes: HMPREF9452_00790 (G1WH69)
  a purine 2'-deoxy-D-ribonucleoside + phosphate = a purine nucleobase + 2-deoxy-alpha-D-ribose 1-phosphate [RHEA:36431]
